Galactose metabolism in Zygosaccharomyces rouxii

Class: Carbohydrate metabolism. Proteins placed by automatic annotation (unreviewed entries).

Member: galactokinase (EC 2.7.1.6). Genes: ZYRO0A04136g (C5DPK7)
  alpha-D-galactose + ATP = alpha-D-galactose 1-phosphate + ADP + H(+) [RHEA:13553]
Member: UDP-glucose--hexose-1-phosphate uridylyltransferase (EC 2.7.7.12). Genes: ZYRO0A04180g (C5DPK9)
  alpha-D-galactose 1-phosphate + UDP-alpha-D-glucose = alpha-D-glucose 1-phosphate + UDP-alpha-D-galactose [RHEA:13989]
